One subsystem of EMBL GEMs Pelistega indica HM 7, a genome-scale metabolic model of Pelistega indica HM 7: 69 reactions and 29 genes.
The model file names no subsystems; reactions are grouped by the subsystem or pathway that their identifiers have in BiGG, VMH, KEGG or MetaCyc, so a group may be only a fragment of its pathway.

- AMP + ATP <-> 2 ADP in the cytosol. Adenylate kinase (EC 2.7.4.3), encoded by WP_023952394.1.
- AMP + GTP <-> ADP + GDP in the cytosol. Adentylate kinase (GTP) (EC 2.7.4.4), encoded by WP_023952394.1.
- ATP -> CAMP + Diphosphate in the cytosol. Adenylate cyclase (EC 4.6.1.1), no gene assigned.
- CAMP + H2O -> AMP + H+ in the cytosol. 3',5'-cyclic-nucleotide phosphodiesterase (EC 3.1.4.53), encoded by WP_023952024.1.
- 2 ATP + H+ -> P1,P4-Bis(5'-adenosyl) tetraphosphate + Diphosphate in the cytosol. Ap4A synthetase (EC 2.7.7), encoded by WP_023950110.1.
- P1,P4-Bis(5'-adenosyl) tetraphosphate + H2O -> 2 ADP + 2 H+ in the cytosol. Ap4A hydrolase (EC 3.6.1.41), encoded by WP_023950694.1.
- ATP + H+ + H2O -> ITP + Ammonium in the cytosol. ATP amine hydrolysis (spontaneous) (EC 3.5.4.18), spontaneous (no gene).
- AMP + ITP <-> ADP + IDP in the cytosol. Adentylate kinase (ITP), encoded by WP_023952394.1.
- H2O + ITP -> H+ + IDP + Phosphate in the cytosol. Nucleoside-triphosphatase (ITP) (EC 3.6.1.5), encoded by WP_031273936.1.
- H2O + ITP -> H+ + IMP + Diphosphate in the cytosol. Nucleoside triphosphate pyrophosphorylase (itp) (EC 3.6.1.8), encoded by WP_023950176.1.
- H2O + IMP -> Inosine + Phosphate in the cytosol. 5'-nucleotidase (IMP) (EC 3.1.3.5), encoded by WP_023949192.1.
- ATP + Inosine -> ADP + H+ + IMP in the cytosol. Insosine kinase (EC 2.7.1.73), no gene assigned.
- Cytosine + H+ + H2O -> Ammonium + Uracil in the cytosol. Cytosine deaminase (EC 3.5.4.1), encoded by WP_023950195.1.
- Deoxyuridine + Phosphate <-> 2-Deoxy-D-ribose 1-phosphate + Uracil in the cytosol. Deoxyuridine phosphorylase (EC 2.4.2.4), no gene assigned.
- Deoxyadenosine + Phosphate <-> 2-Deoxy-D-ribose 1-phosphate + Adenine in the cytosol. Purine-nucleoside phosphorylase (Deoxyadenosine) (EC 2.4.2.1), no gene assigned.
- Deoxyguanosine + Phosphate <-> 2-Deoxy-D-ribose 1-phosphate + Guanine in the cytosol. Purine-nucleoside phosphorylase (Deoxyguanosine) (EC 2.4.2.4), no gene assigned.
- Deoxyinosine + Phosphate <-> 2-Deoxy-D-ribose 1-phosphate + Hypoxanthine in the cytosol. Purine-nucleoside phosphorylase (Deoxyinosine) (EC 2.4.2.4), no gene assigned.
- Phosphate + Thymidine <-> 2-Deoxy-D-ribose 1-phosphate + Thymine in the cytosol. Thymidine phosphorylase (EC 2.4.2.4), no gene assigned.
- Hypoxanthine + 5-Phospho-alpha-D-ribose 1-diphosphate -> IMP + Diphosphate in the cytosol. Hypoxanthine phosphoribosyltransferase (Hypoxanthine) (EC 2.4.2.8), encoded by WP_031274800.1.
- Guanine + 5-Phospho-alpha-D-ribose 1-diphosphate -> GMP + Diphosphate in the cytosol. Guanine phosphoribosyltransferase (EC 2.4.2.8), encoded by WP_031274800.1.
- ATP + GMP <-> ADP + GDP in the cytosol. Guanylate kinase (GMP:ATP) (EC 2.7.4.8), no gene assigned.
- GMP + H2O -> Guanosine + Phosphate in the cytosol. 5'-nucleotidase (GMP) (EC 3.1.3.5), encoded by WP_023949192.1.
- ATP + Guanosine -> ADP + GMP + H+ in the cytosol. Guanosine kinase (EC 2.7.1.73), no gene assigned.
- 5-Phospho-alpha-D-ribose 1-diphosphate + Uracil -> Diphosphate + UMP in the cytosol. Uracil phosphoribosyltransferase (EC 2.4.2.9), encoded by WP_023950702.1 or WP_031274782.1.
- H2O + UMP -> Phosphate + Uridine in the cytosol. 5'-nucleotidase (UMP) (EC 3.1.3.5), encoded by WP_023949192.1 or WP_052019363.1.
- ATP + UMP <-> ADP + UDP in the cytosol. UMP kinase (EC 2.7.4.4), encoded by WP_023950043.1 or WP_023953219.1.
- ATP + CMP <-> ADP + CDP in the cytosol. Cytidylate kinase (CMP) (EC 2.7.4.25), encoded by WP_023953219.1.
- ATP + CDP <-> ADP + CTP in the cytosol. Nucleoside-diphosphate kinase (ATP:CDP) (EC 2.7.4.6), encoded by WP_023950817.1 or WP_023952394.1.
- CTP + H2O -> CDP + H+ + Phosphate in the cytosol. Nucleoside-triphosphatase (CTP) (EC 3.6.1.5), encoded by WP_031273936.1.
- CDP + Reduced thioredoxin -> DCDP + H2O + Oxidized thioredoxin in the cytosol. Ribonucleoside-diphosphate reductase (CDP) (EC 1.17.4.1), encoded by WP_023950131.1 or WP_023951325.1 or (WP_023948785.1 and WP_023948786.1) or (WP_023948785.1 and WP_023948786.1 and WP_023950131.1) or (WP_023948785.1 and WP_023948786.1 and WP_023951325.1).
- ATP + DCMP <-> ADP + DCDP in the cytosol. Cytidylate kinase (dCMP) (EC 2.7.4.25), encoded by WP_023953219.1.
- ATP + DCDP <-> ADP + DCTP in the cytosol. Nucleoside-diphosphate kinase (ATP:dCDP) (EC 2.7.4.6), encoded by WP_023950817.1 or WP_023952394.1.
- DCTP + H+ + H2O -> DUTP + Ammonium in the cytosol. DCTP deaminase (EC 3.5.4.13), encoded by WP_023952674.1.
- DUTP + H2O -> DUMP + H+ + Diphosphate in the cytosol. DUTP diphosphatase (EC 3.6.1.23), encoded by WP_023950160.1.
- DUMP + H2O -> Deoxyuridine + Phosphate in the cytosol. 5'-nucleotidase (dUMP) (EC 3.1.3.89), encoded by WP_023949192.1.
- DUMP + 5,10-Methylenetetrahydrofolate -> 7,8-Dihydrofolate + DTMP in the cytosol. Thymidylate synthase (EC 2.1.1.45), encoded by WP_023950425.1.
- ATP + DTMP <-> ADP + DTDP in the cytosol. DTMP kinase (EC 2.7.4.9), encoded by WP_023950897.1.
- ATP + DTDP <-> ADP + DTTP in the cytosol. Nucleoside-diphosphate kinase (ATP:dTDP) (EC 2.7.4.6), encoded by WP_023950817.1 or WP_023952394.1.
- DTMP + H2O -> Phosphate + Thymidine in the cytosol. 5'-nucleotidase (dTMP) (EC 3.1.3.89), encoded by WP_023949192.1.
- ATP + DUMP <-> ADP + DUDP in the cytosol. Uridylate kinase (dUMP) (EC 2.7.4.9), encoded by WP_023950043.1.
- ATP + DUDP <-> ADP + DUTP in the cytosol. Nucleoside-diphosphate kinase (ATP:dUDP) (EC 2.7.4.6), encoded by WP_023950817.1 or WP_023952394.1.
- ATP + DAMP <-> ADP + DADP in the cytosol. Deoxyadenylate kinase (EC 2.7.4.3), encoded by WP_023952258.1 or WP_023952394.1.
- ATP + DADP <-> ADP + DATP in the cytosol. Nucleoside-diphosphate kinase (ATP:dADP) (EC 2.7.4.6), encoded by WP_023950817.1 or WP_023952394.1.
- DATP + H+ + H2O -> DITP + Ammonium in the cytosol. DATP amine hydrolysis (spontaneous), spontaneous (no gene).
- DITP + H2O -> DIMP + H+ + Diphosphate in the cytosol. Nucleoside triphosphate pyrophosphorylase (ditp) (EC 3.6.1.66), encoded by WP_023950176.1.
- DIMP + H2O -> Deoxyinosine + Phosphate in the cytosol. 5'-nucleotidase (dIMP), encoded by WP_023949192.1.
- GTP + H+ + H2O -> Ammonium + XTP in the cytosol. GTP amine hydrolysis (spontaneous), spontaneous (no gene).
- H2O + XTP -> H+ + Diphosphate + Xanthosine 5'-phosphate in the cytosol. Nucleoside triphosphate pyrophosphorylase (xtp) (EC 3.6.1.66), encoded by WP_023950176.1.
- H2O + Xanthosine 5'-phosphate -> Phosphate + Xanthosine in the cytosol. 5'-nucleotidase (XMP) (EC 3.1.3.5), encoded by WP_023949192.1.
- Phosphate + Xanthosine <-> Alpha-D-Ribose 1-phosphate + Xanthine in the cytosol. Purine-nucleoside phosphorylase (Xanthosine) (EC 2.4.2.1), no gene assigned.
- H2O + NAD+ + Xanthine -> H+ + NADH + Urate in the cytosol. Xanthine dehydrogenase (EC 1.17.1.4), encoded by WP_023952984.1.
- 5-Phospho-alpha-D-ribose 1-diphosphate + Xanthine -> Diphosphate + Xanthosine 5'-phosphate in the cytosol. Xanthine phosphoribosyltransferase (EC 2.4.2.8), encoded by WP_031274800.1.
- ATP + GDP <-> ADP + GTP in the cytosol. Nucleoside-diphosphate kinase (ATP:GDP) (EC 2.7.4.6), encoded by WP_023950817.1 or WP_023952394.1.
- ATP + UDP <-> ADP + UTP in the cytosol. Nucleoside-diphosphate kinase (ATP:UDP) (EC 2.7.4.6), encoded by WP_023950817.1 or WP_023952394.1.
- ATP + H+ + Nicotinate D-ribonucleotide <-> Deamino-NAD+ + Diphosphate in the cytosol. Nicotinate-nucleotide adenylyltransferase (EC 2.7.7.18), encoded by WP_023951437.1.
- DCMP + H2O -> Deoxycytidine + Phosphate in the cytosol. 5'-nucleotidase (dCMP) (EC 3.1.3.89), encoded by WP_023949192.1.
- CMP + H2O -> Cytidine + Phosphate in the cytosol. 5'-nucleotidase (CMP) (EC 3.1.3.91), encoded by WP_023949192.1 or WP_052019363.1.
- DAMP + H2O -> Deoxyadenosine + Phosphate in the cytosol. 5'-nucleotidase (dAMP) (EC 3.1.3.89), encoded by WP_023949192.1.
- AMP + H2O -> Adenosine + Phosphate in the cytosol. 5'-nucleotidase (AMP) (EC 3.1.3.5), encoded by WP_023949192.1.
- Adenosine + ATP -> ADP + AMP + H+ in the cytosol. Adenosine kinase (EC 2.7.1.74), encoded by WP_023950671.1 or WP_023952394.1.
- GTP + H2O -> GDP + H+ + Phosphate in the cytosol. Nucleoside-triphosphatase (GTP) (EC 3.6.5.6), encoded by WP_031273936.1.
- GTP + H2O -> GMP + H+ + Diphosphate in the cytosol. Nucleoside triphosphate pyrophosphorylase (gtp) (EC 3.6.1.8), encoded by WP_023952151.1.
- ADP + Reduced thioredoxin -> DADP + H2O + Oxidized thioredoxin in the cytosol. Ribonucleoside-diphosphate reductase (ADP) (EC 1.17.4.1), encoded by WP_023950131.1 or WP_023951325.1 or (WP_023948785.1 and WP_023948786.1) or (WP_023948785.1 and WP_023948786.1 and WP_023950131.1) or (WP_023948785.1 and WP_023948786.1 and WP_023951325.1).
- GDP + Reduced thioredoxin -> DGDP + H2O + Oxidized thioredoxin in the cytosol. Ribonucleoside-diphosphate reductase (GDP) (EC 1.17.4.1), encoded by WP_023950131.1 or WP_023951325.1 or (WP_023948785.1 and WP_023948786.1) or (WP_023948785.1 and WP_023948786.1 and WP_023950131.1) or (WP_023948785.1 and WP_023948786.1 and WP_023951325.1).
- ATP + DGDP <-> ADP + DGTP in the cytosol. Nucleoside-diphosphate kinase (ATP:dGDP) (EC 2.7.4.6), encoded by WP_023950817.1 or WP_023952394.1.
- DGTP + H2O -> DGMP + H+ + Diphosphate in the cytosol. Nucleoside triphosphate pyrophosphorylase (dgtp) (EC 3.6.1.19), encoded by WP_023952151.1.
- DGMP + H2O -> Deoxyguanosine + Phosphate in the cytosol. 5'-nucleotidase (dGMP) (EC 3.1.3.89), encoded by WP_023949192.1.
- DGTP + H2O -> Deoxyguanosine + Inorganic triphosphate in the cytosol. Nucleoside triphosphate tripolyhydrolase (EC 3.1.5.1), encoded by WP_023951290.1.
- Reduced thioredoxin + UDP -> DUDP + H2O + Oxidized thioredoxin in the cytosol. Ribonucleoside-diphosphate reductase (UDP) (EC 1.17.4.1), encoded by WP_023950131.1 or WP_023951325.1 or (WP_023948785.1 and WP_023948786.1) or (WP_023948785.1 and WP_023948786.1 and WP_023950131.1) or (WP_023948785.1 and WP_023948786.1 and WP_023951325.1).

Genes: WP_023952394.1, WP_023950671.1, WP_023950694.1, WP_023950110.1, WP_023950195.1, WP_023953219.1, WP_023952258.1, WP_023952674.1, WP_023950897.1, WP_023950160.1, WP_031274800.1, WP_023950817.1, WP_023951437.1, WP_023949192.1, WP_052019363.1, WP_031273936.1, WP_023952151.1, WP_023950176.1, WP_023951290.1, WP_023952024.1, WP_023950131.1, WP_023951325.1, WP_023948785.1, WP_023948786.1, WP_023950425.1, WP_023950043.1, WP_023950702.1, WP_031274782.1, WP_023952984.1

Subsystem: Nucleotide Salvage Pathway